Pathway: Lipopolysaccharide biosynthesis - Dickeya dianthicola
KEGG pathway ddq00540
Organism: Dickeya dianthicola (Prokaryotes > Bacteria > Enterobacteria > Dickeya)
Derived from the reference map by orthology, which does not show that the pathway is active here.
Class: Metabolism > Glycan biosynthesis and metabolism

[KDO2-lipid A biosynthesis, Raetz pathway, LpxL-LpxM type (module M00060, complete in this genome)]
Step 1: UDP-N-acetyl-alpha-D-glucosamine => UDP-3-O-(3-hydroxytetradecanoyl)-N-acetylglucosamine. (3R)-3-Hydroxytetradecanoyl-[acyl-carrier protein] + UDP-N-acetyl-alpha-D-glucosamine <=> Acyl-carrier protein + UDP-3-O-(3-hydroxytetradecanoyl)-N-acetylglucosamine (R04567, EC 2.3.1.129). Catalysed by UDP-N-acetylglucosamine acyltransferase: DDI_0789.
Step 2: UDP-3-O-(3-hydroxytetradecanoyl)-N-acetylglucosamine => UDP-3-O-(3-hydroxytetradecanoyl)-D-glucosamine. UDP-3-O-(3-hydroxytetradecanoyl)-N-acetylglucosamine + H2O <=> UDP-3-O-(3-hydroxytetradecanoyl)-D-glucosamine + Acetate (R04587, EC 3.5.1.108). Catalysed by UDP-3-O-[3-hydroxymyristoyl] N-acetylglucosamine deacetylase: DDI_3546.
Step 3: UDP-3-O-(3-hydroxytetradecanoyl)-D-glucosamine => UDP-2,3-bis(3-hydroxytetradecanoyl)glucosamine. UDP-3-O-(3-hydroxytetradecanoyl)-D-glucosamine + (3R)-3-Hydroxytetradecanoyl-[acyl-carrier protein] <=> UDP-2,3-bis(3-hydroxytetradecanoyl)glucosamine + Acyl-carrier protein (R04550, EC 2.3.1.191). Catalysed by UDP-3-O-[3-hydroxymyristoyl] glucosamine N-acyltransferase: DDI_0786.
Step 4: UDP-2,3-bis(3-hydroxytetradecanoyl)glucosamine => Lipid X. UDP-2,3-bis(3-hydroxytetradecanoyl)glucosamine + H2O <=> UMP + Lipid X (R04549, EC 3.6.1.54). Catalysed by UDP-2,3-diacylglucosamine hydrolase: DDI_2873.
Step 5: UDP-2,3-bis(3-hydroxytetradecanoyl)glucosamine + Lipid X => Lipid A disaccharide. UDP-2,3-bis(3-hydroxytetradecanoyl)glucosamine + Lipid X <=> UDP + Lipid A disaccharide (R04606, EC 2.4.1.182). Catalysed by lipid-A-disaccharide synthase: DDI_0790.
Step 6: Lipid A disaccharide => 2,3,2'3'-Tetrakis(3-hydroxytetradecanoyl)-D-glucosaminyl-1,6-beta-D-glucosamine 1,4'-bisphosphate. ATP + Lipid A disaccharide <=> ADP + 2,3,2'3'-Tetrakis(3-hydroxytetradecanoyl)-D-glucosaminyl-1,6-beta-D-glucosamine 1,4'-bisphosphate (R04657, EC 2.7.1.130). Catalysed by tetraacyldisaccharide 4'-kinase: DDI_1754.
Step 7: 2,3,2'3'-Tetrakis(3-hydroxytetradecanoyl)-D-glucosaminyl-1,6-beta-D-glucosamine 1,4'-bisphosphate => 3-Deoxy-D-manno-octulosonyl-lipid IV(A). 2,3,2'3'-Tetrakis(3-hydroxytetradecanoyl)-D-glucosaminyl-1,6-beta-D-glucosamine 1,4'-bisphosphate + CMP-3-deoxy-D-manno-octulosonate <=> 3-Deoxy-D-manno-octulosonyl-lipid IV(A) + CMP (R04658, EC 2.4.99.12). Catalysed by 3-deoxy-D-manno-octulosonic-acid transferase: DDI_4480.
Step 8: 3-Deoxy-D-manno-octulosonyl-lipid IV(A) => KDO2-lipid IVA. 3-Deoxy-D-manno-octulosonyl-lipid IV(A) + CMP-3-deoxy-D-manno-octulosonate <=> KDO2-lipid IVA + CMP (R05074, EC 2.4.99.13). Catalysed by 3-deoxy-D-manno-octulosonic-acid transferase: DDI_4480.
Step 9: KDO2-lipid IVA => Lauroyl-KDO2-lipid IV(A). Dodecanoyl-[acyl-carrier protein] + KDO2-lipid IVA <=> Lauroyl-KDO2-lipid IV(A) + Acyl-carrier protein (R05146, EC 2.3.1.241). Catalysed by Kdo2-lipid IVA lauroyltransferase/acyltransferase: DDI_2520.
Step 10: Lauroyl-KDO2-lipid IV(A) => KDO2-lipid A. Tetradecanoyl-[acp] + Lauroyl-KDO2-lipid IV(A) <=> KDO2-lipid A + Acyl-carrier protein (R05075, EC 2.3.1.243). Catalysed by lauroyl-Kdo2-lipid IVA myristoyltransferase: DDI_1830.

[Further reactions]
* 1-Dephospho-KDO2-lipid A => 1-PEtN-KDO2-lipid A. Phosphatidylethanolamine + 1-Dephospho-KDO2-lipid A <=> Diacylglycerol + 1-PEtN-KDO2-lipid A (R12202, EC 2.7.8.43). Catalysed by lipid A ethanolaminephosphotransferase: DDI_3858.
* Undecaprenyl phosphate alpha-L-Ara4N + 2,3,2'3'-Tetrakis(3-hydroxytetradecanoyl)-D-glucosaminyl-1,6-beta-D-glucosamine 1,4'-bisphosphate => Lipid IIA. Undecaprenyl phosphate alpha-L-Ara4N + 2,3,2'3'-Tetrakis(3-hydroxytetradecanoyl)-D-glucosaminyl-1,6-beta-D-glucosamine 1,4'-bisphosphate <=> Lipid IIA + di-trans,poly-cis-Undecaprenyl phosphate (R09773, EC 2.4.2.43). Catalysed by 4-amino-4-deoxy-L-arabinose transferase: DDI_4293.
* Lipid IIA => Lipid IIB. Palmitoylphosphatidylcholine + Lipid IIA <=> 2-Acyl-sn-glycero-3-phosphocholine + Lipid IIB (R12206, EC 2.3.1.251). Catalysed by lipid IVA palmitoyltransferase: DDI_4497.
* 2,3,2'3'-Tetrakis(3-hydroxytetradecanoyl)-D-glucosaminyl-1,6-beta-D-glucosamine 1,4'-bisphosphate => Lipid IVB. Palmitoylphosphatidylcholine + 2,3,2'3'-Tetrakis(3-hydroxytetradecanoyl)-D-glucosaminyl-1,6-beta-D-glucosamine 1,4'-bisphosphate <=> 2-Acyl-sn-glycero-3-phosphocholine + Lipid IVB (R12187, EC 2.3.1.251). Catalysed by lipid IVA palmitoyltransferase: DDI_4497.
* Undecaprenyl phosphate alpha-L-Ara4N + Lipid IVB => Lipid IIB. Undecaprenyl phosphate alpha-L-Ara4N + Lipid IVB <=> Lipid IIB + di-trans,poly-cis-Undecaprenyl phosphate (R12207, EC 2.4.2.43). Catalysed by 4-amino-4-deoxy-L-arabinose transferase: DDI_4293.
* Deacyl-lipid IVA => Deacyl-lipid IVB. Palmitoylphosphatidylcholine + Deacyl-lipid IVA <=> 2-Acyl-sn-glycero-3-phosphocholine + Deacyl-lipid IVB (R12200, EC 2.3.1.251). Catalysed by lipid IVA palmitoyltransferase: DDI_4497.
* KDO2-lipid IVA => (9Z)-Hexadec-9-enoyl-KDO2-lipid IV(A). Hexadecenoyl-[acyl-carrier protein] + KDO2-lipid IVA <=> (9Z)-Hexadec-9-enoyl-KDO2-lipid IV(A) + Acyl-carrier protein (R10906, EC 2.3.1.242). Catalysed by KDO2-lipid IV(A) palmitoleoyltransferase: DDI_0536.
* (9Z)-Hexadec-9-enoyl-KDO2-lipid IV(A) => Palmitoleoyl-myristoyl-KDO2-lipid A. Tetradecanoyl-[acp] + (9Z)-Hexadec-9-enoyl-KDO2-lipid IV(A) <=> Palmitoleoyl-myristoyl-KDO2-lipid A + Acyl-carrier protein (R12197, EC 2.3.1.243). Catalysed by lauroyl-Kdo2-lipid IVA myristoyltransferase: DDI_1830.
* Undecaprenyl phosphate alpha-L-Ara4N + KDO2-lipid A => alpha-Kdo-(2->4)-alpha-Kdo-(2->6)-[4-P-L-Ara4N]-lipid A. KDO2-lipid A + Undecaprenyl phosphate alpha-L-Ara4N <=> alpha-Kdo-(2->4)-alpha-Kdo-(2->6)-[4-P-L-Ara4N]-lipid A + di-trans,poly-cis-Undecaprenyl phosphate (R09781, EC 2.4.2.43). Catalysed by 4-amino-4-deoxy-L-arabinose transferase: DDI_4293.
* KDO2-lipid A => PEtN-KDO2-lipid A. Phosphatidylethanolamine + KDO2-lipid A <=> 1,2-Diacyl-sn-glycerol + PEtN-KDO2-lipid A (R11204, EC 2.7.8.42). Catalysed by KDO II ethanolaminephosphotransferase: DDI_4189.
* KDO2-lipid A => KDO2-lipid A 1-(2-aminoethyl diphosphate). Phosphatidylethanolamine + KDO2-lipid A <=> Diacylglycerol + KDO2-lipid A 1-(2-aminoethyl diphosphate) (R11555, EC 2.7.8.43). Catalysed by lipid A ethanolaminephosphotransferase: DDI_3858.
* KDO2-lipid A 1-(2-aminoethyl diphosphate) => KDO2-lipid A 1,4'-bis(2-aminoethyl diphosphate). Phosphatidylethanolamine + KDO2-lipid A 1-(2-aminoethyl diphosphate) <=> Diacylglycerol + KDO2-lipid A 1,4'-bis(2-aminoethyl diphosphate) (R11557, EC 2.7.8.43). Catalysed by lipid A ethanolaminephosphotransferase: DDI_3858.
* KDO2-lipid A => C16-KDO2-lipid A. Palmitoylphosphatidylcholine + KDO2-lipid A <=> 2-Acyl-sn-glycero-3-phosphocholine + C16-KDO2-lipid A (R12211, EC 2.3.1.251). Catalysed by lipid IVA palmitoyltransferase: DDI_4497.
* Octadecanoyl-[acyl-carrier protein] + H. pylori KDO2-lipid IVA <=> Stearoyl-KDO2-lipid IVA + Acyl-carrier protein (R12193, EC 2.3.1.-). Catalysed by Kdo2-lipid IVA lauroyltransferase/acyltransferase: DDI_2520.
* 3-Deoxy-D-manno-octulosonyl-lipid IV(A) + CMP-3-deoxy-D-manno-octulosonate <=> Di[3-deoxy-D-manno-octulosonyl]-lipid IV(A) + CMP (R06285, EC 2.4.99.13). Catalysed by 3-deoxy-D-manno-octulosonic-acid transferase: DDI_4480.

[Other genes on the map]
* DDI_4487: lipopolysaccharide heptosyltransferase I [K02841; EC 2.4.99.23]
* DDI_4488: lipopolysaccharide heptosyltransferase II [K02843; EC 2.4.99.24]
* DDI_4485: UDP-glucose:(heptosyl)LPS alpha-1,3-glucosyltransferase [K02844; EC 2.4.1.-]
* DDI_4486: lipopolysaccharide heptosyltransferase III [K02849; EC 2.4.99.25]

[Modules complete in this genome]
* KDO2-lipid A biosynthesis, Raetz pathway, LpxL-LpxM type (M00060)
